Organism: Bordetella genomosp. 8. Proteins placed by automatic annotation (unreviewed entries).

Member: cellulose synthase (UDP-forming) (EC 2.4.1.12). Genes: CAL12_00290 (A0A1W6YED2)
  [(1->4)-beta-D-glucosyl](n) + UDP-alpha-D-glucose = [(1->4)-beta-D-glucosyl](n+1) + UDP + H(+) [RHEA:19929]
Other members. Genes: CAL12_00285 (A0A1W6YEC5), CAL12_00275 (A0A1W6YEG7)

Pathway: bacterial cellulose biosynthesis (glycan metabolism) in Bordetella genomosp. 8.
